Nitrate reduction (assimilation) in Variovorax gossypii

Class: Nitrogen metabolism. Proteins placed by automatic annotation (unreviewed entries).

Other members. Genes: EJP69_07050 (A0A3S0H009)
